A KEGG organism pathway
Organism: Xanthomonas sacchari (Prokaryotes > Bacteria > other Gammaproteobacteria > Xanthomonas)
Derived from the reference map by orthology, which does not show that the pathway is active here.

Reaction sequence 1
(1) L-Glutamate => gamma-L-Glutamyl-L-cysteine. ATP + L-Glutamate + L-Cysteine <=> ADP + Orthophosphate + gamma-L-Glutamyl-L-cysteine (R00894, EC 6.3.2.2). Catalysed by glutamate---cysteine ligase: SB85_16970.
(2) gamma-L-Glutamyl-L-cysteine => Glutathione. ATP + gamma-L-Glutamyl-L-cysteine + Glycine <=> ADP + Orthophosphate + Glutathione (R00497, EC 6.3.2.3). Catalysed by glutathione synthase: SB85_00480.

Further reactions
- NADPH + Glutathione disulfide => NADP+ + Glutathione. 2 Glutathione + NADP+ <=> Glutathione disulfide + NADPH + H+ (R00115, EC 1.8.1.7). Catalysed by glutathione reductase (NADPH): SB85_05935.
- Glutathione => Glutathione disulfide. Hydrogen peroxide + 2 Glutathione <=> Glutathione disulfide + 2 H2O (R00274, EC 1.11.1.9). Catalysed by glutathione peroxidase: SB85_03435, SB85_03835, SB85_13185.
- Glutathione => Cys-Gly + L-Glutamate. Glutathione + H2O <=> Cys-Gly + L-Glutamate (R00494, EC 3.4.19.13). Catalysed by gamma-glutamyltranspeptidase / glutathione hydrolase: SB85_05355, SB85_17350.
- Cys-Gly => Glycine + L-Cysteine. Cys-Gly + H2O <=> L-Cysteine + Glycine (R00899, EC 3.4.11.1). Catalysed by leucyl aminopeptidase: SB85_09510, SB85_15385.
- Glutathione + L-Amino acid => (5-L-Glutamyl)-L-amino acid + Cys-Gly. Glutathione + L-Amino acid <=> Cys-Gly + (5-L-Glutamyl)-L-amino acid (R01262, EC 2.3.2.2). Catalysed by gamma-glutamyltranspeptidase / glutathione hydrolase: SB85_05355, SB85_17350.
- RX + Glutathione => R-S-Glutathione. RX + Glutathione <=> Halide + R-S-Glutathione (R03522, EC 2.5.1.18). Catalysed by glutathione S-transferase: SB85_00100, SB85_00920, SB85_03715, SB85_03790, SB85_03965, SB85_04545, SB85_06635, SB85_06755, SB85_08000, SB85_08020.
- R-S-Glutathione => R-S-Cysteinylglycine + L-Glutamate. R-S-Glutathione + H2O <=> R-S-Cysteinylglycine + L-Glutamate (R03916, EC 2.3.2.2). Catalysed by gamma-glutamyltranspeptidase / glutathione hydrolase: SB85_05355, SB85_17350.
- R-S-Cysteinylglycine => S-Substituted L-cysteine + Glycine. R-S-Cysteinylglycine + H2O <=> S-Substituted L-cysteine + Glycine (R04951, EC 3.4.11.1). Catalysed by leucyl aminopeptidase: SB85_09510, SB85_15385.
- Glutathione => Glutathione disulfide. 2 Glutathione + ROOH <=> Glutathione disulfide + H2O + ROH (R12578, EC 1.11.1.27). Catalysed by glutaredoxin/glutathione-dependent peroxiredoxin: SB85_07320.
- NADP+ => NADPH. Isocitrate + NADP+ <=> 2-Oxoglutarate + CO2 + NADPH + H+ (R00267, EC 1.1.1.42). Catalysed by isocitrate dehydrogenase: SB85_15855.
- NADP+ => NADPH. 6-Phospho-D-gluconate + NADP+ <=> D-Ribulose 5-phosphate + CO2 + NADPH + H+ (R01528, EC 1.1.1.44). Catalysed by 6-phosphogluconate dehydrogenase: SB85_16810.
- NADP+ => NADPH. beta-D-Glucose 6-phosphate + NADP+ <=> D-Glucono-1,5-lactone 6-phosphate + NADPH + H+ (R02736, EC 1.1.1.363, 1.1.1.49). Catalysed by glucose-6-phosphate 1-dehydrogenase: SB85_11780, SB85_18310.
- Putrescine => Spermidine. S-Adenosylmethioninamine + Putrescine <=> 5'-Methylthioadenosine + Spermidine (R01920, EC 2.5.1.16). Catalysed by spermidine synthase: SB85_03340, SB85_14850.
- Cadaverine => Aminopropylcadaverine. S-Adenosylmethioninamine + Cadaverine <=> 5'-Methylthioadenosine + Aminopropylcadaverine (R08359, EC 2.5.1.16). Catalysed by spermidine synthase: SB85_03340, SB85_14850.

The pathway described above: Glutathione metabolism - Xanthomonas sacchari
KEGG pathway xsa00480
Class: Metabolism > Metabolism of other amino acids

Modules complete in this genome
- Glutathione biosynthesis, glutamate => glutathione (M00118)
